Pyruvate metabolism in unclassified Ruminococcaceae (metagenomic species pangenome msp_2009)
Subsystem of Gut microbiome atlas model msp_2009, a genome-scale metabolic model of unclassified Ruminococcaceae (metagenomic species pangenome msp_2009). It holds 8 reactions.
The model file names no subsystems; reactions are grouped by the subsystem or pathway that their identifiers have in BiGG, VMH, KEGG or MetaCyc, so a group may be only a fragment of its pathway.

reaction | equation | compartment | EC | gene rule | PMID
(S)-Malate:NADP+ oxidoreductase(oxaloacetate-decarboxylating) | NAD + L-Malate <-> NADH + CO2 + Pyruvate | cytosol | 1.1.1.38, 1.1.1.39, 1.1.1.40, 4.1.1.3 | - | -
Acetyl-CoA:formate C-acetyltransferase | CoA + Pyruvate -> Acetyl-CoA + Formate | cytosol | 2.3.1.54 | - | -
(S)-Malate:NADP+ oxidoreductase(oxaloacetate-decarboxylating) | NADP + L-Malate <-> NADPH + CO2 + Pyruvate | cytosol | 1.1.1.38, 1.1.1.39, 1.1.1.40, 4.1.1.3 | - | -
(R)-Lactate:NAD+ oxidoreductase | NADH + Pyruvate + H+ -> NAD + D-Lactate | cytosol | 1.1.1.28 | - | -
Oxaloacetate carboxy-lyase | Oxaloacetate + H+ -> CO2 + Pyruvate | cytosol | 4.1.1.3 | - | -
S-(2-Hydroxyacyl)glutathione hydrolase | H2O + (R)-S-Lactoylglutathione -> GSH + H+ + D-Lactate | cytosol | 3.1.2.6 | - | -
NTP:pyruvate O2-phosphotransferase | Phosphoenolpyruvate + NDP -> Pyruvate + NTP | cytosol | 2.7.1.40 | - | -
(R)-S-Lactoylglutathione methylglyoxal-lyase (isomerizing) | (R)-S-Lactoylglutathione -> GSH + 2-Oxopropanal | cytosol | 4.4.1.5 | - | -